L-phenylalanine degradation in Glossina palpalis gambiensis

Class: Amino-acid degradation. Proteins placed by automatic annotation (unreviewed entries).

Sub-pathway: acetoacetate and fumarate from L-phenylalanine
Step 2 of 6: tyrosine transaminase (EC 2.6.1.5); aromatic-amino-acid transaminase (EC 2.6.1.57). Genes: GPPI024853 (A0A1B0BBI4)
  L-tyrosine + 2-oxoglutarate = 3-(4-hydroxyphenyl)pyruvate + L-glutamate [RHEA:15093]
Step 4 of 6: homogentisate 1,2-dioxygenase (EC 1.13.11.5). Genes: GPPI043011 (A0A1B0BWW5)
  homogentisate + O2 = 4-maleylacetoacetate + H(+) [RHEA:15449]
Step 5 of 6: maleylacetoacetate isomerase (EC 5.2.1.2); glutathione transferase (EC 2.5.1.18). Genes: GPPI040983 (A0A1B0BUL4)
  4-maleylacetoacetate = 4-fumarylacetoacetate [RHEA:14817]
  RX + glutathione = an S-substituted glutathione + a halide anion + H(+) [RHEA:16437]
Step 6 of 6: fumarylacetoacetase (EC 3.7.1.2). Genes: GPPI021626 (A0A1B0B7T6)
  4-fumarylacetoacetate + H2O = acetoacetate + fumarate + H(+) [RHEA:10244]
